Glycolate biosynthesis in Halomonas eurihalina

Class: Organic acid metabolism. Proteins placed by automatic annotation (unreviewed entries).

Sub-pathway: glycolate from 2-phosphoglycolate
Step 1 of 1: phosphoglycolate phosphatase (EC 3.1.3.18). Genes: FZZ93_17690 (A0A5D9CI82)
  2-phosphoglycolate + H2O = glycolate + phosphate [RHEA:14369]
